MapMan bin: Multi-process regulation > phosphatidylinositol and inositol phosphate system > degradation > phosphoinositide 3-phosphatase (PTEN)
Species: Vanilla planifolia
Database: MapMan bin assignment (PLAZA 5.0)
Identifier: 27.5.2.5
Parent bin: Multi-process regulation > phosphatidylinositol and inositol phosphate system > degradation

Genes assigned to this bin (4):
HPP92_007741 HPP92_022833 HPP92_022835 HPP92_022883
